EMBL GEMs Rhizobium lusitanum P1 7: Polyprenyl Metabolism
Organism: Rhizobium lusitanum P1 7
3 reactions and 2 genes.
The model file names no subsystems; reactions are grouped by the subsystem or pathway that their identifiers have in BiGG, VMH, KEGG or MetaCyc, so a group may be only a fragment of its pathway.

reaction | equation | compartment | EC | gene rule | PMID
Decaprenyl synthase | Farnesyl diphosphate + 7 Isopentenyl diphosphate => 7 Diphosphate + All trans Decaprenyl diphosphate | cytosol | 2.5.1.91 | WP_037201917.1 | -
Undecaprenyl-diphosphate synthase | Isopentenyl diphosphate + All trans Decaprenyl diphosphate => Diphosphate + Undecaprenyl diphosphate | cytosol | - | WP_037201917.1 | -
2C-methyl-D-erythritol 2,4 cyclodiphosphate dehydratase | 2-C-methyl-D-erythritol 2,4-cyclodiphosphate + H+ => 1-hydroxy-2-methyl-2-(E)-butenyl 4-diphosphate + H2O | cytosol | - | WP_037195836.1 | -

Genes: WP_037201917.1, WP_037195836.1